Neurofascin interactions

Organism: Canis familiaris
Source: Reactome R-CFA-447043

Inferred computationally, by protein orthology, from the curated human pathway; names of forms and residue numbers follow that pathway's proteins.

PMID: 19356150, 10662501

Part of: L1CAM interactions

Steps (the source gives no order):

Step 1: Neurofascin interacts with syntenin-1
NFASC [plasma membrane] + LOC119877302 [cytosol] → Neurofascin:Syntenin-1 complex [plasma membrane]
Where:
  Neurofascin:Syntenin-1 complex = complex of NFASC, LOC119877302
PMID: 11152476

Step 2: Trans-homodimerization of Neurofascin
NFASC + Neurofascin:Ankyrin-G complex → Trans neurofascin dimer:ankyrin-G
Location: plasma membrane
Where:
  Neurofascin:Ankyrin-G complex = complex of NFASC, ANK1
  Trans neurofascin dimer:ankyrin-G = complex of NFASC, Neurofascin:Ankyrin-G complex
PMID: 9804856, 9371782

Participating genes (3): ANK1, LOC119877302, NFASC